One subsystem of AGORA2 Parvibacter caecicola NM48 B13, a genome-scale metabolic model of Parvibacter caecicola NM48 B13, version 2.01: 12 reactions and 17 genes.
Reactions are grouped by the subsystem they have in other AGORA2 strains.

1. 5-deoxyadenosine nuclosidase
   5-Deoxyadenosine + Water => 5-deoxyribose + Adenine  (cytoplasm)

2. Agmantine deiminase, EC 3.5.3.12
   agmatinium(2+) + Water => N-Carbamoylputrescine + Ammonium  (cytoplasm)
   Genes: Parvibacter_caecicola_NM48_B13__.RAST.CDS.1906

3. Arginine deiminase, EC 3.5.3.6
   L-arginine + Water => L-citrulline + Ammonium  (cytoplasm)
   Genes: Parvibacter_caecicola_NM48_B13__.RAST.CDS.1575 or Parvibacter_caecicola_NM48_B13__.RAST.CDS.1577 or Parvibacter_caecicola_NM48_B13__.RAST.CDS.1844

4. Carbamate kinase, EC 2.7.2.2
   ATP + Carbon dioxide + Ammonium <=> ADP + Carbamoyl phosphate + 2 proton  (cytoplasm)
   Genes: Parvibacter_caecicola_NM48_B13__.RAST.CDS.1573 or Parvibacter_caecicola_NM48_B13__.RAST.CDS.568 or Parvibacter_caecicola_NM48_B13__.RAST.CDS.1846 or Parvibacter_caecicola_NM48_B13__.RAST.CDS.1909

5. L-Erythro-4-Hydroxyglutamate:2-Oxoglutarate Aminotransferase, EC 2.6.1.1
   2-Oxoglutarate + erythro-4-hydroxy-L-glutamate(1-) => 4-hydroxy-2-oxoglutarate(2-) + L-glutamate  (cytoplasm)
   Genes: Parvibacter_caecicola_NM48_B13__.RAST.CDS.1109 or Parvibacter_caecicola_NM48_B13__.RAST.CDS.1904 or Parvibacter_caecicola_NM48_B13__.RAST.CDS.1467

6. glutamate 5-kinase, EC 2.7.2.11
   ATP + L-glutamate => ADP + L-Glutamate 5-phosphate  (cytoplasm)
   Genes: Parvibacter_caecicola_NM48_B13__.RAST.CDS.1930

7. Glutamate-5-semialdehyde dehydrogenase, reversible, EC 1.2.1.41
   L-Glutamate 5-phosphate + proton + Nicotinamide adenine dinucleotide phosphate - reduced <=> L-Glutamate 5-semialdehyde + Nicotinamide adenine dinucleotide phosphate + hydrogenphosphate  (cytoplasm)
   Genes: Parvibacter_caecicola_NM48_B13__.RAST.CDS.1931

8. methylthioadenosine nucleosidase, EC 3.2.2.16
   5-Methylthioadenosine + Water => 5-Methylthio-D-ribose + Adenine  (cytoplasm)
   Genes: Parvibacter_caecicola_NM48_B13__.RAST.CDS.1253 and Parvibacter_caecicola_NM48_B13__.RAST.CDS.1253

9. 5-Methylthioribose-1-Phosphate Isomerase, EC 5.3.1.23
   5-Methylthio-5-deoxy-D-ribose 1-phosphate <=> 5-Methylthio-5-deoxy-D-ribulose 1-phosphate  (cytoplasm)
   Genes: Parvibacter_caecicola_NM48_B13__.RAST.CDS.334

10. ornithine cyclodeaminase, EC 4.3.1.12
   Ornithine => Ammonium + L-proline  (cytoplasm)
   Genes: Parvibacter_caecicola_NM48_B13__.RAST.CDS.1903

11. L-ProlineNADP+ 5-oxidoreductase, EC 1.5.1.2
   Nicotinamide adenine dinucleotide phosphate + L-proline <=> 1-Pyrroline-5-carboxylate + 2 proton + Nicotinamide adenine dinucleotide phosphate - reduced  (cytoplasm)
   Genes: Parvibacter_caecicola_NM48_B13__.RAST.CDS.667

12. L-ProlineNAD+ 5-Oxidoreductase, EC 1.5.1.2, 1.5.99.8
   Nicotinamide adenine dinucleotide + L-proline => 1-Pyrroline-5-carboxylate + 2 proton + Nicotinamide adenine dinucleotide - reduced  (cytoplasm)
   Genes: Parvibacter_caecicola_NM48_B13__.RAST.CDS.667

Subsystem: Arginine and proline metabolism